Organism: Oryza meridionalis
Source: OmeridionalisCyc enzyme list, placed on PMN pathways by enzyme name (computationally predicted pathway/genome database)

Steps:
1. uroporphyrinogen-III + 4 H+ => coproporphyrinogen III + 4 CO2 (EC 4.1.1.37)
   enzyme: uroporphyrinogen decarboxylase, encoded by OMERI01G21220, OMERI03G14840, OMERI03G14970
2. coproporphyrinogen III + dioxygen + 2 H+ => protoporphyrinogen IX + 2 CO2 + 2 H2O (EC 1.3.3.3)
   enzyme: coproporphyrinogen III oxidase, encoded by OMERI04G20520
3. protoporphyrinogen IX + 3 dioxygen => protoporphyrin IX + 3 hydrogen peroxide (EC 1.3.3.4)
   enzyme: protoporphyrinogen oxidase, encoded by OMERI12G05490, OMERI04G14270
4. ATP + protoporphyrin IX + Mg2+ + H2O => 3 H+ + Mg-protoporphyrin + phosphate + ADP (EC 6.6.1.1)
   enzyme: magnesium chelatase, encoded by OMERI11G16180, OMERI03G14060, OMERI03G21080, OMERI07G21320, OMERI03G35330
5. S-adenosyl-L-methionine + Mg-protoporphyrin => S-adenosyl-L-homocysteine + magnesium-protoporphyrin IX 13-monomethyl ester (EC 2.1.1.11)
   enzyme: S-adenosyl-L-methionine:Mg-protoporphyrin IX methyltransferase, encoded by OMERI06G01880
6. magnesium-protoporphyrin IX 13-monomethyl ester + dioxygen + NADPH + H+ => 131-hydroxy-magnesium-protoporphyrin IX 13-monomethyl ester + NADP+ + H2O (EC 1.14.13.81)
   enzyme: magnesium-protoporphyrin-IX 13-monomethyl ester,NADPH:oxygen monooxygenase, encoded by OMERI03G14420, OMERI01G11320
7. 131-hydroxy-magnesium-protoporphyrin IX 13-monomethyl ester + NADPH + H+ + dioxygen => 131-oxo-magnesium-protoporphyrin IX 13-monomethyl ester + NADP+ + 2 H2O (EC 1.14.13.81)
   enzyme: 131-hydroxy-magnesium-protoporphyrin IX 13-monomethyl ester 13-dehydrogenase, encoded by OMERI03G14420, OMERI01G11320
8. 131-oxo-magnesium-protoporphyrin IX 13-monomethyl ester + dioxygen + NADPH => 3,8-divinyl protochlorophyllide a + NADP+ + 2 H2O (EC 1.14.13.81)
   enzyme: 131-oxo-magnesium-protoporphyrin IX 13-monomethyl ester dehydrogenase, encoded by OMERI03G14420, OMERI01G11320
9. 3,8-divinyl protochlorophyllide a + NADPH + H+ + hν => NADP+ + 3,8-divinyl chlorophyllide a (EC 1.3.1.33)
   no enzyme is linked to this step in the database

Genes (14): OMERI01G21220, OMERI03G14840, OMERI03G14970, OMERI04G20520, OMERI12G05490, OMERI04G14270, OMERI11G16180, OMERI03G14060, OMERI03G21080, OMERI07G21320, OMERI03G35330, OMERI06G01880, OMERI03G14420, OMERI01G11320

The pathway described above is: 3,8-divinyl-chlorophyllide a biosynthesis I (aerobic, light-dependent)

Identifier: CHLOROPHYLL-SYN
Synonyms: light-dependent aerobic 3,8-divinyl-chlorophyllide a biosynthesis I; light-dependent aerobic chlorophyllide a biosynthesis I
Pathway class: Chlorophyllide a Biosynthesis
Linked pathways: chlorophyllide a -> chlorophyll a biosynthesis I; uroporphyrinogen-III -> tetrapyrrole biosynthesis I (from glutamate)
Evidence in the reference record: computational, experimental
References: PMID 1392602, 7889936, 20127142, 8616232

Summary (from the reference record of this pathway):
General Information: Chlorophyll is a green photosynthetic pigment found in photosynthetic plants, algae, and bacteria. Its name is derived from ancient Greek: chloros = green and phyllon = leaf. Chlorophyll absorbs mostly in the blue and, to a lesser extent, red portions of the electromagnetic spectrum, hence its intense green color. There are several variants of chlorophyll (for example, see chlorophyll cycle for the biosynthesis of chlorophyll b and bacteriochlorophyll a biosynthesis for the biosynthesis of bacteriochlorophyll a). T This pathway describes the formation of chlorophyllide a, an important intermediate in the biosynthesis of all chlorophylls. About This Pathway The biosynthetic pathway of chlorophylls begins with the condensation of eight molecules of 5-aminolevulinate (ALA, originating from L-glutamate) to uroporphyrinogen-III, the first cyclic tetrapyrrole (see tetrapyrrole biosynthesis I (from glutamate)). This compound is then sequentially converted to protoporphyrin IX, which is the branch-point intermediate to hemes and chlorophylls. The incorporation of Mg2+ into protoporphyrin IX occurs at the next step, resulting in the formation of Mg-protoporphyrin (MgP). A methyl transferase subsequently converts MgP into magnesium-protoporphyrin IX 13-monomethyl ester (MgPMME), which is the substrate for a cyclase reaction, involving molecular oxygen. The cyclase forms 3,8-divinyl protochlorophyllide a, an intermediate that contains a fifth ring (ring E), characteristic of all chlorophylls. Finally, a combined action by 3,8-divinyl protochlorophyllide a 8-vinyl-reductase (NADPH) and protochlorophyllide oxidoreductase results in the light-dependent formation of chlorophyllide a. This biosynthetic pathway, which occurs in all aerobic photosynthetic organisms, has been described through genetic analysis of bacterial mutants and in vitro reconstitution of individual reactions [PMID 9442890, 12242396, 14617630].
